# Hypertrophic cardiomyopathy - Artibeus jamaicensis (Jamaican fruit-eating bat)
KEGG pathway ajm05410
Organism: Artibeus jamaicensis (Jamaican fruit-eating bat) (Eukaryotes > Animals > Mammals > Chiroptera)
The steps and any description are KEGG's general ones. This genome's genes are matched to them by orthology.
Class: Human Diseases > Cardiovascular disease

## Interactions and regulation (reference wiring, genes placed by orthology)
- Key: -> activation, -| inhibition, => induced expression, =| repressed expression, --- binding, -+- dissociation, ..> indirect effect, -/- lost interaction, ... state change.
- LAMA1/LAMA2 --- DAG1
- DAG1 --- DAG1
- ITGB1 group (ITGB1, ITGB3, ITGB4, ITGB5, ITGB6, ITGB7, ITGB8) --- ACTB/ACTG1/119046540 [ACTB_G1]
- SSPN --- the complex of SGCD + SGCG/SGCZ + SGCB + SGCA/SGCE
- DTNA --- the complex of SNTA1/SNTB2/SNTB1 + NOS1
- CAV3 --- NOS1
- TNNC1 --- TNNI3; TNNT2
- TNNT2 --- TNNI3; TPM1 group (TPM1, TPM2, TPM3, TPM4, 119054670 [TPM1])
- TNNI3 --- ACTC1
- ACTC1 --- TPM1 group; MYH7/119037272 [MYH6_7]/119049833 [MYH6_7]
- MYH7/119037272 [MYH6_7]/119049833 [MYH6_7] --- MYL3; MYL2
- MYBPC3 --- MYH7/119037272 [MYH6_7]/119049833 [MYH6_7]

## Genes
- ACE (119036302): peptidyl-dipeptidase A [K01283; EC 3.4.15.1]
- TNF (119053704): tumor necrosis factor isoform X1 [K03156]
- CACNA1C (119051688): voltage-dependent L-type calcium channel subunit alpha-1C isoform X4 [K04850]
- CACNA1D (119041393): voltage-dependent L-type calcium channel subunit alpha-1D isoform X7 [K04851]
- CACNA1F (119059521): voltage-dependent L-type calcium channel subunit alpha-1F [K04853]
- CACNA1S (119060725): voltage-dependent L-type calcium channel subunit alpha-1S [K04857]
- CACNA2D1 (119044939): voltage-dependent calcium channel alpha-2/delta-1 [K04858]
- CACNA2D2 (119036703): voltage-dependent calcium channel alpha-2/delta-2 [K04859]
- CACNA2D3 (119041453): voltage-dependent calcium channel alpha-2/delta-3 [K04860]
- CACNA2D4 (119051684): voltage-dependent calcium channel alpha-2/delta-4 [K04861]
- CACNB1 (119045774): voltage-dependent calcium channel beta-1 [K04862]
- CACNB2 (119058829): voltage-dependent calcium channel beta-2 [K04863]
- CACNB4 (119038775): voltage-dependent calcium channel beta-4 [K04865]
- CACNG1 (119036333): voltage-dependent calcium channel gamma-1 [K04866]
- CACNG2 (119060360): voltage-dependent calcium channel gamma-2 [K04867]
- CACNG3 (119043251): voltage-dependent calcium channel gamma-3 [K04868]
- CACNG4 (119036363): voltage-dependent calcium channel gamma-4 [K04869]
- CACNG5 (119036323): voltage-dependent calcium channel gamma-5 [K04870]
- CACNG6 (119036017): voltage-dependent calcium channel gamma-6 [K04871]
- CACNG7 (119036010): voltage-dependent calcium channel gamma-7 [K04872]
- CACNG8 (119036018): voltage-dependent calcium channel gamma-8 [K04873]
- RYR2 (119065955): ryanodine receptor 2 isoform X1 [K04962]
- IL6 (119042560): interleukin-6 isoform X1 [K05405]
- IGF1 (119060308): insulin-like growth factor I isoform X6 [K05459]
- LAMA1 (119034744): laminin subunit alpha-1 [K05637]
- LAMA2 (119051224): laminin subunit alpha-2 [K05637]
- ACTB (119041512): actin, cytoplasmic 1 [K05692]
- 119046540: actin-5C-like [K05692]
- ACTG1 (119058560): actin, cytoplasmic 2 [K05692]
- ITGB1 (119043116): integrin beta-1 isoform X2 [K05719]
- SLC8A3 (119035799): sodium/calcium exchanger 3 isoform X1 [K05849]
- SLC8A2 (119056645): sodium/calcium exchanger 2 isoform X3 [K05849]
- SLC8A1 (119061536): sodium/calcium exchanger 1 isoform X2 [K05849]
- ATP2A3 (119040159): sarcoplasmic/endoplasmic reticulum calcium ATPase 3 isoform X1 [K05853; EC 7.2.2.10]
- ATP2A1 (119045360): sarcoplasmic/endoplasmic reticulum calcium ATPase 1 isoform X1 [K05853; EC 7.2.2.10]
- ATP2A2 (119048857): sarcoplasmic/endoplasmic reticulum calcium ATPase 2 isoform X1 [K05853; EC 7.2.2.10]
- TNNC1 (119041449): troponin C, slow skeletal and cardiac muscles [K05865]
- DAG1 (119036739): dystroglycan 1 [K06265]
- ITGA2B (119061593): integrin alpha-IIb [K06476]
- ITGA1 (119049161): integrin alpha-1 [K06480]
- ITGA2 (119049164): integrin alpha-2 [K06481]
- ITGA3 (119052612): integrin alpha-3 [K06482]
- ITGA4 (119037762): integrin alpha-4 isoform X1 [K06483]
- ITGA5 (119059834): integrin alpha-5 [K06484]
- ITGA6 (119053637): integrin alpha-6 isoform X1 [K06485]
- ITGAV (119042993): integrin alpha-V isoform X1 [K06487]
- ITGB3 (119062621): integrin beta-3 [K06493]
- ITGB4 (119058605): integrin beta-4 isoform X2 [K06525]
- ITGA7 (119048528): integrin alpha-7 isoform X1 [K06583]
- ITGA8 (119046313): integrin alpha-8 [K06584]
- ITGA9 (119051441): integrin alpha-9 isoform X1 [K06585]
- ITGA10 (119049402): LOW QUALITY PROTEIN: integrin alpha-10 [K06586]
- ITGA11 (119057120): integrin alpha-11 [K06587]
- ITGB5 (119039397): integrin beta-5 [K06588]
- ITGB6 (119045650): integrin beta-6 isoform X3 [K06589]
- ITGB7 (119043505): integrin beta-7 [K06590]
- ITGB8 (119062840): integrin beta-8 isoform X1 [K06591]
- 119037106: CBL-interacting protein kinase 10-like [K07198; EC 2.7.11.31]
- 119041684: serine/threonine protein kinase OSK1-like [K07198; EC 2.7.11.31]
- PRKAA1 (119044252): 5'-AMP-activated protein kinase catalytic subunit alpha-1 isoform X2 [K07198; EC 2.7.11.31]
- PRKAA2 (119051651): 5'-AMP-activated protein kinase catalytic subunit alpha-2 [K07198; EC 2.7.11.31]
- 119061097: CBL-interacting protein kinase 14-like [K07198; EC 2.7.11.31]
- PRKAB2 (119039770): 5'-AMP-activated protein kinase subunit beta-2 isoform X1 [K07199]
- PRKAB1 (119057456): 5'-AMP-activated protein kinase subunit beta-1 [K07199]
- PRKAG2 (119039259): 5'-AMP-activated protein kinase subunit gamma-2 isoform X1 [K07200]
- PRKAG1 (119042297): 5'-AMP-activated protein kinase subunit gamma-1 isoform X1 [K07200]
- PRKAG3 (119056888): LOW QUALITY PROTEIN: 5'-AMP-activated protein kinase subunit gamma-3 [K07200]
- DES (119047943): desmin [K07610]
- TPM3 (119061771): tropomyosin alpha-3 chain isoform X1 [K09290]
- AGT (119042933): angiotensinogen [K09821]
- MYL2 (119040469): myosin regulatory light chain 2, ventricular/cardiac muscle isoform [K10351]
- TPM1 (119053433): tropomyosin alpha-1 chain isoform X1 [K10373]
- 119054670: tropomyosin-1-like [K10373]
- TPM2 (119048738): tropomyosin beta chain isoform X1 [K10374]
- TPM4 (119046770): tropomyosin alpha-4 chain isoform X1 [K10375]
- TNNI3 (119059954): troponin I, cardiac muscle isoform X1 [K12044]
- TNNT2 (119060719): troponin T, cardiac muscle isoform X1 [K12045]
- ACTC1 (119040247): actin, alpha cardiac muscle 1 [K12314]
- SGCD (119054381): delta-sarcoglycan [K12563]
- SGCG (119037268): gamma-sarcoglycan [K12564]
- SGCA (119052648): alpha-sarcoglycan [K12565]
- SGCB (119041452): beta-sarcoglycan [K12566]
- TTN (119037769): titin [K12567; EC 2.7.11.1]
- MYBPC3 (119064453): myosin-binding protein C, cardiac-type [K12568]
- EMD (119051412): emerin [K12569]
- LMNA (119039784): lamin [K12641]
- MYL3 (119037779): myosin light chain 3 [K12749]
- CAV3 (119041448): caveolin 3 [K12959]
- NOS1 (119057483): nitric oxide synthase, brain [K13240; EC 1.14.13.39]
- TGFB1 (119058462): transforming growth factor beta-1 proprotein [K13375]
- TGFB2 (119045813): transforming growth factor beta-2 proprotein isoform X1 [K13376]
- TGFB3 (119049266): transforming growth factor beta-3 proprotein [K13377]
- EDN1 (119054876): endothelin-1 [K16366]
- 119037272: myosin-6 [K17751]
- MYH7 (119037273): myosin-7 [K17751]
- 119049833: LOW QUALITY PROTEIN: myosin heavy chain, muscle-like [K17751]
- SSPN (119048994): sarcospan [K22194]
- SNTA1 (119047749): alpha-syntrophin [K24063]
- SNTB2 (119061836): beta-syntrophin [K24064]
- SNTB1 (119064678): beta-syntrophin [K24064]
- DTNA (119056152): dystrobrevin alpha [K26998]
- SGCE (119047356): epsilon-sarcoglycan [K27061]
- SGCZ (119036903): zeta-sarcoglycan [K27062]
